Organism: Diplodia corticola. Proteins placed by automatic annotation (unreviewed entries).

Sub-pathway: all-trans-phytoene from geranylgeranyl diphosphate
Step 1 of 1: lycopene beta-cyclase (EC 5.5.1.19). Genes: BKCO1_7000113 (A0A1J9SA36)
  gamma-carotene = all-trans-beta-carotene [RHEA:32239]
  all-trans-lycopene = gamma-carotene [RHEA:32219]

Pathway: phytoene biosynthesis (carotenoid biosynthesis) in Diplodia corticola.
